L-glutamate biosynthesis II

Organism: Nelumbo nucifera
Source: SacredlotusCyc enzyme list, placed on PMN pathways by enzyme name (computationally predicted pathway/genome database)

Steps:
1. NAD(P)H + 2-oxoglutarate + ammonium + H+ <=> NAD(P)+ + H2O + L-glutamate (EC 1.4.1.3; GLUTAMATE-DEHYDROGENASE-NADP+-RXN)
   enzyme: glutamate dehydrogenase, encoded by LOC104609813, LOC104611147, LOC104600780, LOC104604421, LOC104606370, LOC104597678

Genes (6): LOC104609813, LOC104611147, LOC104600780, LOC104604421, LOC104606370, LOC104597678

Identifier: GLUTAMATE-SYN2-PWY
Pathway class: L-glutamate Biosynthesis
Evidence in the reference record: computational

Summary (from the reference record of this pathway):
Summary from MetaCyc: Glutamate is biosynthesized in the mitochondrion from the tricarboxylic acid (TCA) cycle intermediate α-ketoglutarate. As shown in this pathway, glutamate dehydrogenase NAD(P)+ produces glutamate by reductive amination of α-ketoglutarate with ammonia. Glutamate is a precursor of proline, ornithine, arginine and glutamine. Other reactions of glutamate biosynthesis are also found. In bacteria, glutamate dehydrogenase and glutamate synthase are both involved in ammonia assimilation. Glutamate synthase (NADPH) (see pathway glutamate biosynthesis I) is widespread in bacteria and is utilized at low concentrations of ammonia. Glutamate dehydrogenase (NADP+) (see pathway glutamate biosynthesis III) does not appear to operate when ammonia is scarce. In fungi and plants, glutamate synthase (NADH) is also involved in ammonia assimilation (see pathway glutamate biosynthesis IV). Plants and cyanobacteria [PMID 10898944] can use a ferredoxin-dependent glutamate synthase (see pathway glutamate biosynthesis V).
